Organism: Yersinia enterocolitica subsp. palearctica Y11. Proteins placed by automatic annotation (unreviewed entries).

Sub-pathway: L-cysteine from L-serine
Step 1 of 2: serine O-acetyltransferase (EC 2.3.1.30). Genes: Y11_28761 (A0A0H3NLQ2)
  L-serine + acetyl-CoA = O-acetyl-L-serine + CoA [RHEA:24560]
Step 2 of 2: cysteine synthase (EC 2.5.1.47). Genes: Y11_00751 (A0A0H3NU24), Y11_00651 (A0A0H3NU36)
  O-acetyl-L-serine + hydrogen sulfide = L-cysteine + acetate [RHEA:14829]

Pathway: L-cysteine biosynthesis (amino-acid biosynthesis) in Yersinia enterocolitica subsp. palearctica Y11.
